Polyamine metabolism > spermidine biosynthesis > spermidine synthase
Lactuca sativa, MapMan bin assignment (PLAZA 5.0)

Identifier: 8.2.2
Parent bin: Polyamine metabolism > spermidine biosynthesis

Genes assigned to this bin (2):
- Lsat_1_v5_gn_4_7021
- Lsat_1_v5_gn_8_158360
